bmp4
Organism: Xenopus tropicalis

Receptors in cell-cell communication lists:
1. acvr1: listed by ConnectomeDB2025; inferred from the human pair; PMID 21102460
2. acvr2a: listed by ConnectomeDB2025; inferred from the human pair; PMID 28126904
3. bmpr1a: listed by ConnectomeDB2025; inferred from the human pair; PMID 11241215, 28126904, 8006002
4. bmpr1b: listed by ConnectomeDB2025; inferred from the human pair; PMID 11282024, 7811286, 8006002
5. bmpr2: listed by ConnectomeDB2025; inferred from the human pair; PMID 28126904, 7644468, 7673243
6. cdcp1: listed by ConnectomeDB2025; inferred from the human pair; PMID 31302030
7. hjv: listed by ConnectomeDB2025; inferred from the human pair; PMID 18326817, 23029472
8. musk: listed by ConnectomeDB2025; inferred from the human pair; PMID 27601729
9. rgma: listed by ConnectomeDB2025; inferred from the human pair; PMID 23029472
10. rgmb: listed by ConnectomeDB2025; inferred from the human pair; PMID 15671031, 23029472